A KEGG organism pathway
Organism: Roseibium porphyridii (Prokaryotes > Bacteria > Alphaproteobacteria > Roseibium)
Derived from the reference map by orthology, which does not show that the pathway is active here.

## Reactions
* L-Tyrosine <=> 3-(4-Hydroxyphenyl)pyruvate. L-Tyrosine + 2-Oxoglutarate <=> 3-(4-Hydroxyphenyl)pyruvate + L-Glutamate (R00734, EC 2.6.1.1, 2.6.1.9). Catalysed by aspartate aminotransferase: K1718_09105; histidinol-phosphate aminotransferase: hisC (K1718_03075).
* Prephenate => 3-(4-Hydroxyphenyl)pyruvate. Prephenate + NAD+ <=> 3-(4-Hydroxyphenyl)pyruvate + CO2 + NADH + H+ (R01728, EC 1.3.1.12). Catalysed by cyclohexadieny/prephenate dehydrogenase: K1718_03070.

This pathway is Novobiocin biosynthesis - Roseibium porphyridii.
KEGG pathway rpop00401
Class: Metabolism > Biosynthesis of other secondary metabolites
